Organism: Methanofervidicoccus A16, genome GCF_003351865.1 (Euryarchaeota); 4 of 9 orthologous groups of one pathway present.

- NadA, Quinolinate synthase (COG0379; EC 2.5.1.72): CFE53_RS05615 (WP_148120876.1, 308 aa)
- NadC, Nicotinate-nucleotide pyrophosphorylase (COG0157; EC 2.4.2.19): CFE53_RS05755 (WP_148120900.1, 282 aa)
- NadE, NAD+ synthase (COG0171; EC 6.3.1.5): CFE53_RS05985 (WP_148120942.1, 255 aa)
- NadR, Nicotinamide mononucleotide adenylyltransferase (COG1056; EC 2.7.7.1): CFE53_RS00650 (WP_148119976.1, 169 aa)
Not found in this genome: NadB (COG0029), PncB (COG1488), NadD (COG1057), PncC (COG1546), NadR3 (COG3172)

Pathway or system: NAD biosynthesis.
